Glycerophospholipid metabolism - Plasmodium berghei
KEGG pathway pbe00564
Organism: Plasmodium berghei (Eukaryotes > Protists > Alveolates > Apicomplexans)
The steps and any description are KEGG's general ones. This genome's genes are matched to them by orthology.
Class: Metabolism > Lipid metabolism

Phosphatidylethanolamine (PE) biosynthesis, ethanolamine => PE (module M00092, complete in this genome):
1) Ethanolamine => Ethanolamine phosphate. ATP + Ethanolamine <=> ADP + Ethanolamine phosphate (R01468, EC 2.7.1.82). Catalysed by ethanolamine kinase: PBANKA_0923700 (55149692).
2) Ethanolamine phosphate => CDP-ethanolamine. CTP + Ethanolamine phosphate <=> Diphosphate + CDP-ethanolamine (R02038, EC 2.7.7.14). Catalysed by ethanolamine-phosphate cytidylyltransferase: PBANKA_1360500 (55151961).
3) CDP-ethanolamine => Phosphatidylethanolamine. CDP-ethanolamine + 1,2-Diacyl-sn-glycerol <=> CMP + Phosphatidylethanolamine (R02057, EC 2.7.8.1). Catalysed by ethanolaminephosphotransferase: PBANKA_1127000 (55150636).

Phosphatidylcholine (PC) biosynthesis, choline => PC (module M00090, partly present):
1) Choline => Choline phosphate. ATP + Choline <=> ADP + Choline phosphate (R01021, EC 2.7.1.32). Catalysed by choline kinase: PBANKA_1040100 (55150337).
2) Choline phosphate => CDP-choline. CTP + Choline phosphate <=> Diphosphate + CDP-choline (R01890, EC 2.7.7.15). Catalysed by choline-phosphate cytidylyltransferase: PBANKA_1415100 (55152182).
3) CDP-choline => Phosphatidylcholine. Reaction R01321. No gene is listed for this step.

Phosphatidylethanolamine (PE) biosynthesis, PA => PS => PE (module M00093, partly present):
1) Phosphatidate => CDP-diacylglycerol. CTP + Phosphatidate <=> Diphosphate + CDP-diacylglycerol (R01799, EC 2.7.7.41). Catalysed by phosphatidate cytidylyltransferase: PBANKA_1032600 (55150261).
2) CDP-diacylglycerol => Phosphatidylserine. Reaction R01800. No gene is listed for this step.
3) Phosphatidylserine => Phosphatidylethanolamine. Phosphatidylserine <=> Phosphatidylethanolamine + CO2 (R02055, EC 4.1.1.65). Catalysed by phosphatidylserine decarboxylase: PBANKA_0828700 (55149359).

Further reactions:
- Phosphatidate => 1,2-Diacyl-sn-glycerol. Phosphatidate + H2O <=> 1,2-Diacyl-sn-glycerol + Orthophosphate (R02239, EC 3.1.3.4). Catalysed by phosphatidate phosphatase LPIN: PBANKA_0401800 (55148129).
- 1,2-Diacyl-sn-glycerol => Phosphatidate. ATP + 1,2-Diacyl-sn-glycerol <=> ADP + Phosphatidate (R02240, EC 2.7.1.107). Catalysed by diacylglycerol kinase (ATP): PBANKA_0831200 (55149386), PBANKA_1334600 (55151692).
- Phosphatidylcholine => 1-Acyl-sn-glycero-3-phosphocholine. Phosphatidylcholine + Sterol <=> 1-Acyl-sn-glycero-3-phosphocholine + Steryl ester (R02114, EC 2.3.1.43). Catalysed by lecithin-cholesterol acyltransferase: PBANKA_1128100 (55150647).
- sn-Glycerol 3-phosphate <=> Glycerone phosphate. sn-Glycerol 3-phosphate + NAD+ <=> Glycerone phosphate + NADH + H+ (R00842, EC 1.1.1.8). Catalysed by glycerol-3-phosphate dehydrogenase (NAD+): PBANKA_0932900 (55149784), PBANKA_1431900 (55152357).
- 1-Acyl-sn-glycerol 3-phosphate => Phosphatidate. Phosphatidate + CoA <=> 1-Acyl-sn-glycerol 3-phosphate + Acyl-CoA (R02241, EC 2.3.1.51). Catalysed by 1-acyl-sn-glycerol-3-phosphate acyltransferase: PBANKA_1308200 (55151423).
- sn-Glycerol 3-phosphate <=> Glycerone phosphate. sn-Glycerol 3-phosphate + FAD <=> Glycerone phosphate + FADH2 (R00848, EC 1.1.5.3). Catalysed by glycerol-3-phosphate dehydrogenase: PBANKA_0404800 (55148159).
- sn-Glycerol 3-phosphate => 1-Acyl-sn-glycerol 3-phosphate. sn-Glycerol 3-phosphate + Acyl-CoA <=> 1-Acyl-sn-glycerol 3-phosphate + CoA (R00851, EC 2.3.1.15). Catalysed by glycerol-3-phosphate O-acyltransferase: PBANKA_1416700 (55152198); glycerol-3-phosphate O-acyltransferase / dihydroxyacetone phosphate acyltransferase: PBANKA_1428500 (55152321).
- Phosphatidylethanolamine => Phosphatidylserine. Phosphatidylethanolamine + L-Serine <=> Phosphatidylserine + Ethanolamine (R07376, EC 2.7.8.29). Catalysed by phosphatidylserine synthase 2: PBANKA_1142700 (55150792).
- CDP-diacylglycerol => Phosphatidylglycerophosphate. CDP-diacylglycerol + sn-Glycerol 3-phosphate <=> CMP + Phosphatidylglycerophosphate (R01801, EC 2.7.8.5). Catalysed by CDP-diacylglycerol---glycerol-3-phosphate 3-phosphatidyltransferase: PBANKA_0710600 (55148937).
- Phosphatidylglycerol => Cardiolipin. 2 Phosphatidylglycerol <=> Cardiolipin + Glycerol (R07390, EC 2.7.8.-). Catalysed by cardiolipin synthase A/B: PBANKA_0108000 (55147699).
- CDP-diacylglycerol => 1-Phosphatidyl-D-myo-inositol. CDP-diacylglycerol + myo-Inositol <=> CMP + 1-Phosphatidyl-D-myo-inositol (R01802, EC 2.7.8.11). Catalysed by CDP-diacylglycerol--inositol 3-phosphatidyltransferase: PBANKA_1414100 (55152172).

Compounds on the reference map, across all species:
Acyl-CoA; L-Serine; Acetaldehyde; sn-Glycerol 3-phosphate; Glycerone phosphate; Choline; Phosphatidylcholine; Ethanolamine; CDP-diacylglycerol; CDP-choline; Phosphatidylglycerol; Ethanolamine phosphate; Phosphatidylethanolamine; Phosphatidate; CDP-glycerol; CDP-ethanolamine; Choline phosphate; sn-Glycerol 1-phosphate; 1,2-Diacyl-sn-glycerol; sn-Glycero-3-phosphocholine; 1-Acyl-sn-glycerol 3-phosphate; 1-Phosphatidyl-D-myo-inositol; N-Methylethanolamine phosphate; sn-Glycero-3-phosphoethanolamine; Phosphatidyl-N-methylethanolamine; Acetylcholine; Phosphatidylserine; Acylglycerone phosphate; 1-Acylglycerophosphoinositol; L-Serine-phosphoethanolamine; Phosphatidylglycerophosphate; 2-Acyl-sn-glycerol 3-phosphate; 1-Acyl-sn-glycero-3-phosphocholine; 2-Acyl-sn-glycero-3-phosphocholine; Phosphatidyl-N-dimethylethanolamine; 1-Acyl-sn-glycero-3-phosphoethanolamine; 3-(O-Geranylgeranyl)-sn-glycerol 1-phosphate; 2,3-Bis-(O-geranylgeranyl)-sn-glycerol 1-phosphate; 2-Acyl-sn-glycero-3-phosphoethanolamine; 2-Acyl-sn-glycero-3-phosphoserine; Aminoacyl-phosphatidylglycerol; Cardiolipin; Triethanolamine; Diethanolamine; Phosphodimethylethanolamine; CDP-2,3-bis-(O-geranylgeranyl)-sn-glycerol; 1-Acyl-sn-glycero-3-phosphoserine; 1-Acyl-sn-glycero-3-phosphoglycerol; Monolysocardiolipin; Diacylglycerylhomoserine; Diacylglyceryl-N,N,N-trimethylhomoserine; 2,3-Bis-(O-geranylgeranyl)-sn-glycero-1-phospho-L-serine; 2,3-Bis-(O-phytanyl)-sn-glycerol 1-phosphate; Heptaprenylglyceryl phosphate; Heptaprenylglycerol; Diacetylheptaprenylglycerol

Modules complete in this genome:
- Phosphatidylethanolamine (PE) biosynthesis, ethanolamine => PE (M00092)

Related pathways:
- Glycolysis / Gluconeogenesis; Glycine, serine and threonine metabolism; Glycerolipid metabolism; Inositol phosphate metabolism; Glycosylphosphatidylinositol (GPI)-anchor biosynthesis; Ether lipid metabolism; Pyruvate metabolism
